Glycerophospholipid metabolism in Actinomyces culturomici
Subsystem of 1926276.3 (emmamglass/ProbioticsAndWomensHealth), a genome-scale metabolic model of Actinomyces culturomici. It holds 14 reactions and 18 genes.
The model file names no subsystems; reactions are grouped by the subsystem or pathway that their identifiers have in BiGG, VMH, KEGG or MetaCyc, so a group may be only a fragment of its pathway.
Identifiers like asla:NCTC11923_00045 are KEGG genes, often of other species, which seem to stand in for this genome's matching genes.

- DL-Glyceryl 1-phosphate + NAD <-> NADH + H+ + Glycerone-phosphate in the cytosol. Sn-Glycerol-1-Phosphate:Nad 2-Oxidoreductase (EC 1.1.1.261), encoded by asla:NCTC11923_00045.
- NADP + DL-Glyceryl 1-phosphate <-> NADPH + H+ + Glycerone-phosphate in the cytosol. Sn-Glycerol-1-Phosphate:Nadp 2-Oxidoreductase (EC 1.1.1.261), encoded by asla:NCTC11923_00045.
- FAD + Glycerol-3-phosphate <-> Glycerone-phosphate + FADH2 in the cytosol. RXN-6841 (EC 1.1.5.3, 1.1.99.5), encoded by amy:ADJ76_02360 or amy:ADJ76_02365 or soo:FBF35_06270 or mmai:sS8_5415.
- NAD + Glycerol-3-phosphate <-> NADH + H+ + Glycerone-phosphate in the cytosol. 1.1.1.8-RXN (EC 1.1.1.94), encoded by soo:FBF35_03830.
- NADP + Glycerol-3-phosphate <-> NADPH + H+ + Glycerone-phosphate in the cytosol. Glycerol-3-Phosphate Dehydrogenase (Nad(P)+)-(Nadp) (EC 1.1.1.94), encoded by soo:FBF35_03830.
- ps_BS + H+ <-> Phosphatidylethanolamine + CO2 in the cytosol. Phsophatidyl-L-serine carboxy-lyase (EC 4.1.1.65), encoded by tpar:AV541_04870 or lst:LSS_02669 or laj:A0128_11655.
- Glycerophosphoethanolamine + H2O -> Aminoethanol + H+ + Glycerol-3-phosphate in the cytosol. Glycerophosphodiester phosphodiesterase (Glycerophosphoethanolamine) (EC 3.1.4.2, 3.1.4.46), encoded by amy:ADJ76_05050 or soo:FBF35_09115 or mste:MSTE_00527.
- Glycerol-3-phosphate + CDP-diacylglycerol <-> Phosphatidylglycerophosphate + CMP + H+ in the cytosol. CDPdiacylglycerol:sn-glycerol-3-phosphate 3-phosphatidyltransferase (EC 2.7.8.5), encoded by soo:FBF35_05915 or soo:FBF35_06715.
- H2O + Phosphatidylglycerophosphate <-> Phosphate + Phosphatidylglycerol in the cytosol. Phosphatidylglycerophosphate phosphohydrolase (EC 3.1.3.27), encoded by pit:PIN17_A0288.
- 2 Phosphatidylglycerol <-> Cardiolipin + Glycerol in the cytosol. cardiolipin synthase (EC 2.7.8.-), encoded by soo:FBF35_06910.
- CTP + Glycerol-3-phosphate <-> CDPglycerol + PPi in the cytosol. CTP:sn-glycerol-3-phosphate cytidylyltransferase (EC 2.7.7.39), no gene assigned.
- Glycerophosphocholine + H2O -> H+ + Glycerol-3-phosphate + Choline in the cytosol. Sn-Glycero-3-Phosphocholine Glycerophosphohydrolase (EC 3.1.4.2, 3.1.4.46), encoded by amy:ADJ76_05050 or soo:FBF35_09115 or mste:MSTE_00527.
- Choline + CDP-diacylglycerol <-> Lecithin + CMP + H+ in the cytosol. CDP-diacylglycerol:choline O-phosphatidyltransferase (EC 2.7.8.24), encoded by acto:C3V41_11495.
- 1,2-diacyl-sn-glycerol 3-phosphate + CTP <-> PPi + CDP-diacylglycerol in the cytosol. CTP:phosphatidate cytidyltransferase (EC 2.7.7.41), encoded by soo:FBF35_04720.